Tryptophan metabolism in unclassified Alistipes (metagenomic species pangenome msp_1727)
Subsystem of Gut microbiome atlas model msp_1727, a genome-scale metabolic model of unclassified Alistipes (metagenomic species pangenome msp_1727). It holds 8 reactions.
The model file names no subsystems; reactions are grouped by the subsystem or pathway that their identifiers have in BiGG, VMH, KEGG or MetaCyc, so a group may be only a fragment of its pathway.

1. N-Formylanthranilate amidohydrolase, EC 3.5.1.9
   H2O + Formylanthranilate <=> Formate + H+ + Anthranilate  (cytosol)

2. N-Formyl-L-kynurenine amidohydrolase, EC 3.5.1.9
   H2O + N-Formylkynurenine <=> Formate + H+ + L-Kynurenine  (cytosol)

3. Aryl-formylamine amidohydrolase, EC 3.5.1.9
   H2O + 5-Hydroxy-N-formylkynurenine <=> Formate + H+ + 5-Hydroxykynurenine  (cytosol)

4. Indole-3-acetaldehyde:NAD+ oxidoreductase, EC 1.2.1.3
   H2O + NAD + Indoleacetaldehyde => NADH + 2 H+ + Indoleacetate  (cytosol)

5. 3-Indoleacetonitrile aminohydrolase, EC 3.5.5.1
   2 H2O + 3-Indoleacetonitrile <=> NH3 + Indoleacetate  (cytosol)

6. Indole-3-acetamide amidohydrolase, EC 3.5.1.4
   H2O + Indole-3-acetamide => NH3 + Indoleacetate  (cytosol)

7. 5-Hydroxyindoleacetaldehyde:NAD+ oxidoreductase, EC 1.2.1.3
   H2O + NAD + 5-Hydroxyindoleacetaldehyde => NADH + 2 H+ + 5-Hydroxyindoleacetate  (cytosol)

8. Hydorogen-peroxide:hydrogen-peroxide oxidoreductase, EC 1.11.1.6
   4 O2 + 2 3-Hydroxyanthranilate => 2 H2O2 + 2 O2- + Cinnavalininate  (cytosol)